Organism: Cucumis sativus
Source: MapMan bin assignment (MapMan store resource 536)

Galactose oxidase (3):
csav3_2g029350, csav3_3g045610, csav3_3g045620

O-acetyltransferase (1):
csav3_6g015130

Beta-galactosidase (16):
csav3_1g012900, csav3_1g040400, csav3_1g040410, csav3_1g040440, csav3_1g040760, csav3_1g041290, csav3_1g044040, csav3_2g015110, csav3_3g010830, csav3_3g022060, csav3_3g043840, csav3_3g043890, csav3_3g045500, csav3_6g034210, csav3_6g046760, csav3_7g000950

Alpha-L-arabinofuranosidase activities (8):
csav3_7g006230, csav3_1g022950, csav3_4g001150, csav3_7g029890, csav3_6g022480, csav3_6g044740, csav3_6g051570, csav3_3g039800

Beta-L-arabinopyranosidase (1):
csav3_2g025010

Glycosyltransferase (2):
csav3_4g033710, csav3_1g012320

MapMan bin: Cell wall organisation > pectin > rhamnogalacturonan I > modification and degradation
Identifier: 21.3.2.2
Parent bin: Cell wall organisation > pectin > rhamnogalacturonan I
Child terms with annotated genes: Cell wall organisation > pectin > rhamnogalacturonan I > modification and degradation > rhamnogalacturonan-I galactose oxidase (RUBY) (3); Cell wall organisation > pectin > rhamnogalacturonan I > modification and degradation > rhamnogalacturonan-I O-acetyltransferase (TBL) (1); Cell wall organisation > pectin > rhamnogalacturonan I > modification and degradation > beta-galactosidase (BGAL) (16); Cell wall organisation > pectin > rhamnogalacturonan I > modification and degradation > alpha-L-arabinofuranosidase activities (8); Cell wall organisation > pectin > rhamnogalacturonan I > modification and degradation > beta-L-arabinopyranosidase (APSE) (1); Cell wall organisation > pectin > rhamnogalacturonan I > modification and degradation > glycosyltransferase (MUCI70) (2)
